Organism: Asparagus officinalis
Source: MapMan bin assignment (PLAZA 5.0)

Genes assigned to this bin (3):
- evm.TU.AsparagusV1_03.2441.V1.1
- evm.TU.AsparagusV1_08.146.V1.1
- evm.TU.AsparagusV1_10.112.V1.1

MapMan bin: Multi-process regulation > phosphatidylinositol and inositol phosphate system > biosynthesis > inositol phosphate kinase activities > inositol polyphosphate kinase (ITPK)
Identifier: 27.5.1.5.3
Parent bin: Multi-process regulation > phosphatidylinositol and inositol phosphate system > biosynthesis > inositol phosphate kinase activities
